MapMan bin: Cell wall organisation > cell wall proteins > hydroxyproline-rich glycoprotein activities > arabinogalactan-protein activities > Xylogen-type arabinogalactan protein (XYP/XYLP)
Species: Magnolia biondii
Database: MapMan bin assignment (PLAZA 5.0)
Identifier: 21.4.1.1.4
Parent bin: Cell wall organisation > cell wall proteins > hydroxyproline-rich glycoprotein activities > arabinogalactan-protein activities

Genes assigned to this bin (18):
MBI12_g23293_MAGBIO, MBI15_g31033_MAGBIO, MBI02_g30886_MAGBIO, MBI01_g44283_MAGBIO, MBI04_g15075_MAGBIO, MBI05_g00787_MAGBIO, MBI13_g09971_MAGBIO, MBI19_g08301_MAGBIO, MBI15_g31031_MAGBIO, MBI05_g20779_MAGBIO, MBI19_g08299_MAGBIO, MBI04_g47312_MAGBIO, MBI05_g00786_MAGBIO, MBI11_g32994_MAGBIO, MBI12_g26679_MAGBIO, MBI04_g47855_MAGBIO, MBI04_g32269_MAGBIO, MBI04_g09737_MAGBIO
